Organism: Anaeromicropila populeti. Proteins placed by automatic annotation (unreviewed entries).

Member: glycerol-3-phosphate dehydrogenase [NAD(P)(+)] (EC 1.1.1.94); glycerol-3-phosphate dehydrogenase (NAD(+)) (EC 1.1.1.8). Genes: gpsA (SAMN05661086_03118, A0A1I6L7C0)
  sn-glycerol 3-phosphate + NAD(+) = dihydroxyacetone phosphate + NADH + H(+) [RHEA:11092]
  sn-glycerol 3-phosphate + NADP(+) = dihydroxyacetone phosphate + NADPH + H(+) [RHEA:11096]

Pathway: glycerophospholipid metabolism (membrane lipid metabolism) in Anaeromicropila populeti.
